EMBL GEMs Leptospira broomii serovar Hurstbridge str 5399: Glycerophospholipid metabolism
Organism: Leptospira broomii serovar Hurstbridge str 5399
122 reactions and 15 genes.
The model file names no subsystems; reactions are grouped by the subsystem or pathway that their identifiers have in BiGG, VMH, KEGG or MetaCyc, so a group may be only a fragment of its pathway.

reaction | equation | compartment | EC | gene rule | PMID
Acyl-(acyl carrier protein):phosphate acyltransferase (C12:0) | Dodecanoyl-ACP (n-C12:0ACP) + H+ + Phosphate -> Acyl carrier protein + Dodecanoly-phosphate (n-C12:0) | cytosol | - | WP_010570512.1 | -
Acyl-phosphate:glycerol-3-phosphate acyltransferase (C12:0) | Dodecanoly-phosphate (n-C12:0) + Glycerol 3-phosphate -> 1-dodecanoyl-sn-glycerol 3-phosphate + H+ + Phosphate | cytosol | - | WP_010569290.1 | -
1-tetradecanoyl-sn-glycerol 3-phosphate O-acyltransferase (n-C12:0) | 1-dodecanoyl-sn-glycerol 3-phosphate + Dodecanoyl-ACP (n-C12:0ACP) -> Acyl carrier protein + 1,2-didodecanoyl-sn-glycerol 3-phosphate | cytosol | 2.3.1.51 | WP_010570046.1 | -
CDP-diacylglycerol synthetase (n-C12:0) | CTP + H+ + 1,2-didodecanoyl-sn-glycerol 3-phosphate -> CDP-1,2-didodecanoylglycerol + Diphosphate | cytosol | 2.7.7.41 | - | -
Phosphatidylglycerol synthase (n-C12:0) | CDP-1,2-didodecanoylglycerol + Glycerol 3-phosphate -> CMP + H+ + Phosphatidylglycerophosphate (didodecanoyl, n-C12:0) | cytosol | 2.7.8.5 | WP_010569277.1 | -
Phosphatidylglycerol phosphate phosphatase (n-C14:0) | H2O + Phosphatidylglycerophosphate (didodecanoyl, n-C12:0) -> Phosphatidylglycerol (didodecanoyl, n-C12:0) + Phosphate | cytosol | 3.1.3.27 | - | -
Phosphatidylserine syntase (n-C12:0) | CDP-1,2-didodecanoylglycerol + L-Serine -> CMP + H+ + Phosphatidylserine (didodecanoyl, n-C12:0) | cytosol | 2.7.8.8 | WP_010568856.1 | -
Phosphatidylserine decarboxylase (n-C12:0) | H+ + Phosphatidylserine (didodecanoyl, n-C12:0) -> CO2 + Phosphatidylethanolamine (didodecanoyl, n-C12:0) | cytosol | 4.1.1.65 | WP_010569441.1 | -
Acylphosphatase (C12:0) | Dodecanoly-phosphate (n-C12:0) + H2O -> Dodecanoate (n-C12:0) + 2 H+ + Phosphate | cytosol | - | WP_010571144.1 | -
Acyl-(acyl carrier protein):phosphate acyltransferase (C14:0) | H+ + Myristoyl-ACP (n-C14:0ACP) + Phosphate -> Acyl carrier protein + Tetradecanoyl-phosphate (n-C14:0) | cytosol | - | WP_010570512.1 | -
Acyl-phosphate:glycerol-3-phosphate acyltransferase (C14:0) | Glycerol 3-phosphate + Tetradecanoyl-phosphate (n-C14:0) -> 1-tetradecanoyl-sn-glycerol 3-phosphate + H+ + Phosphate | cytosol | - | WP_010569290.1 | -
1-tetradecanoyl-sn-glycerol 3-phosphate O-acyltransferase (n-C14:0) | 1-tetradecanoyl-sn-glycerol 3-phosphate + Myristoyl-ACP (n-C14:0ACP) -> Acyl carrier protein + 1,2-ditetradecanoyl-sn-glycerol 3-phosphate | cytosol | 2.3.1.51 | WP_010570046.1 | -
CDP-diacylglycerol synthetase (n-C14:0) | CTP + H+ + 1,2-ditetradecanoyl-sn-glycerol 3-phosphate -> CDP-1,2-ditetradecanoylglycerol + Diphosphate | cytosol | 2.7.7.41 | - | -
Phosphatidylglycerol synthase (n-C14:0) | CDP-1,2-ditetradecanoylglycerol + Glycerol 3-phosphate -> CMP + H+ + Phosphatidylglycerophosphate (ditetradecanoyl, n-C14:0) | cytosol | - | WP_010569277.1 | -
Phosphatidylglycerol phosphate phosphatase (n-C14:0) | H2O + Phosphatidylglycerophosphate (ditetradecanoyl, n-C14:0) -> Phosphatidylglycerol (ditetradecanoyl, n-C14:0) + Phosphate | cytosol | - | - | -
Phosphatidylserine syntase (n-C14:0) | CDP-1,2-ditetradecanoylglycerol + L-Serine -> CMP + H+ + Phosphatidylserine (ditetradecanoyl, n-C14:0) | cytosol | - | WP_010568856.1 | -
Phosphatidylserine decarboxylase (n-C14:0) | H+ + Phosphatidylserine (ditetradecanoyl, n-C14:0) -> CO2 + Phosphatidylethanolamine (ditetradecanoyl, n-C14:0) | cytosol | - | WP_010569441.1 | -
Acylphosphatase (C14:0) | H2O + Tetradecanoyl-phosphate (n-C14:0) -> 2 H+ + Phosphate + Tetradecanoate (n-C14:0) | cytosol | - | WP_010571144.1 | -
Acyl-(acyl carrier protein):phosphate acyltransferase (C14:1) | H+ + Phosphate + Cis-tetradec-7-enoyl-[acyl-carrier protein] (n-C14:1) -> Acyl carrier protein + Tetradecanoyl-phosphate (n-C14:1) | cytosol | - | WP_010570512.1 | -
Acyl-phosphate:glycerol-3-phosphate acyltransferase (C14:1) | Glycerol 3-phosphate + Tetradecanoyl-phosphate (n-C14:1) -> 1-tetradec-7-enoyl-sn-glycerol 3-phosphate + H+ + Phosphate | cytosol | - | WP_010569290.1 | -
1-tetradec-7-enoyl-sn-glycerol 3-phosphate O-acyltransferase (n-C14:1) | 1-tetradec-7-enoyl-sn-glycerol 3-phosphate + Cis-tetradec-7-enoyl-[acyl-carrier protein] (n-C14:1) -> Acyl carrier protein + 1,2-ditetradec-7-enoyl-sn-glycerol 3-phosphate | cytosol | 2.3.1.51 | WP_010570046.1 | -
CDP-diacylglycerol synthetase (n-C14:1) | CTP + H+ + 1,2-ditetradec-7-enoyl-sn-glycerol 3-phosphate -> CDP-1,2-ditetradec-7-enoylglycerol + Diphosphate | cytosol | 2.7.7.41 | - | -
Phosphatidylglycerol synthase (n-C14:1) | CDP-1,2-ditetradec-7-enoylglycerol + Glycerol 3-phosphate -> CMP + H+ + Phosphatidylglycerophosphate (ditetradec-7-enoyl, n-C14:1) | cytosol | - | WP_010569277.1 | -
Phosphatidylglycerol phosphate phosphatase (n-C14:1) | H2O + Phosphatidylglycerophosphate (ditetradec-7-enoyl, n-C14:1) -> Phosphatidylglycerol (ditetradec-7-enoyl, n-C14:1) + Phosphate | cytosol | - | - | -
Phosphatidylserine syntase (n-C14:1) | CDP-1,2-ditetradec-7-enoylglycerol + L-Serine -> CMP + H+ + Phosphatidylserine (ditetradec-7-enoyl, n-C14:1) | cytosol | - | - | -
Phosphatidylserine decarboxylase (n-C14:1) | H+ + Phosphatidylserine (ditetradec-7-enoyl, n-C14:1) -> CO2 + Phosphatidylethanolamine (ditetradec-7-enoyl, n-C14:1) | cytosol | - | WP_010569441.1 | -
Acylphosphatase (C14:1) | H2O + Tetradecanoyl-phosphate (n-C14:1) -> 2 H+ + Phosphate + Tetradecenoate (n-C14:1) | cytosol | - | WP_010571144.1 | -
Acyl-(acyl carrier protein):phosphate acyltransferase (C16:0) | H+ + Palmitoyl-ACP (n-C16:0ACP) + Phosphate -> Acyl carrier protein + Hexadecanoyl-phosphate (n-C16:0) | cytosol | - | WP_010570512.1 | -
Acyl-phosphate:glycerol-3-phosphate acyltransferase (C16:0) | Glycerol 3-phosphate + Hexadecanoyl-phosphate (n-C16:0) -> 1-hexadecanoyl-sn-glycerol 3-phosphate + H+ + Phosphate | cytosol | - | WP_010569290.1 | -
1-hexadecanoyl-sn-glycerol 3-phosphate O-acyltransferase (n-C16:0) | 1-hexadecanoyl-sn-glycerol 3-phosphate + Palmitoyl-ACP (n-C16:0ACP) -> Acyl carrier protein + 1,2-dihexadecanoyl-sn-glycerol 3-phosphate | cytosol | 2.3.1.51 | WP_010570046.1 or WP_020987499.1 | -
CDP-diacylglycerol synthetase (n-C16:0) | CTP + H+ + 1,2-dihexadecanoyl-sn-glycerol 3-phosphate -> CDP-1,2-dihexadecanoylglycerol + Diphosphate | cytosol | 2.7.7.41 | - | -
Phosphatidylglycerol synthase (n-C16:0) | CDP-1,2-dihexadecanoylglycerol + Glycerol 3-phosphate -> CMP + H+ + Phosphatidylglycerophosphate (dihexadecanoyl, n-C16:0) | cytosol | 2.7.8.5 | WP_010569277.1 or WP_010569943.1 | -
Phosphatidylglycerol phosphate phosphatase (n-C16:0) | H2O + Phosphatidylglycerophosphate (dihexadecanoyl, n-C16:0) -> Phosphatidylglycerol (dihexadecanoyl, n-C16:0) + Phosphate | cytosol | 3.1.3.27 | - | -
Phosphatidylserine syntase (n-C16:0) | CDP-1,2-dihexadecanoylglycerol + L-Serine -> CMP + H+ + Phosphatidylserine (dihexadecanoyl, n-C16:0) | cytosol | 2.7.8.8 | WP_010568856.1 | -
Phosphatidylserine decarboxylase (n-C16:0) | H+ + Phosphatidylserine (dihexadecanoyl, n-C16:0) -> CO2 + Phosphatidylethanolamine (dihexadecanoyl, n-C16:0) | cytosol | 4.1.1.65 | WP_010569441.1 | -
Acylphosphatase (C16:0) | H2O + Hexadecanoyl-phosphate (n-C16:0) -> 2 H+ + Hexadecanoate (n-C16:0) + Phosphate | cytosol | - | WP_010571144.1 | -
Acyl-(acyl carrier protein):phosphate acyltransferase (C16:1) | H+ + Cis-hexadec-9-enoyl-[acyl-carrier protein] (n-C16:1) + Phosphate -> Acyl carrier protein + Hexadecanoyl-phosphate (n-C16:1) | cytosol | - | WP_010570512.1 | -
Acyl-phosphate:glycerol-3-phosphate acyltransferase (C16:1) | Glycerol 3-phosphate + Hexadecanoyl-phosphate (n-C16:1) -> 1-hexadec-9-enoyl-sn-glycerol 3-phosphate + H+ + Phosphate | cytosol | - | WP_010569290.1 | -
1-hexadec-7-enoyl-sn-glycerol 3-phosphate O-acyltransferase (n-C16:1) | 1-hexadec-9-enoyl-sn-glycerol 3-phosphate + Cis-hexadec-9-enoyl-[acyl-carrier protein] (n-C16:1) -> Acyl carrier protein + 1,2-dihexadec-9-enoyl-sn-glycerol 3-phosphate | cytosol | 2.3.1.51 | WP_010570046.1 | -
CDP-diacylglycerol synthetase (n-C16:1) | CTP + H+ + 1,2-dihexadec-9-enoyl-sn-glycerol 3-phosphate -> CDP-1,2-dihexadec-9-enoylglycerol + Diphosphate | cytosol | 2.7.7.41 | - | -
Phosphatidylglycerol synthase (n-C16:1) | CDP-1,2-dihexadec-9-enoylglycerol + Glycerol 3-phosphate -> CMP + H+ + Phosphatidylglycerophosphate (dihexadec-9-enoyl, n-C16:1) | cytosol | 2.7.8.5 | WP_010569277.1 or WP_010569943.1 | -
Phosphatidylglycerol phosphate phosphatase (n-C16:1) | H2O + Phosphatidylglycerophosphate (dihexadec-9-enoyl, n-C16:1) -> Phosphatidylglycerol (dihexadec-9-enoyl, n-C16:1) + Phosphate | cytosol | 3.1.3.27 | - | -
Phosphatidylserine syntase (n-C16:1) | CDP-1,2-dihexadec-9-enoylglycerol + L-Serine -> CMP + H+ + Phosphatidylserine (dihexadec-9-enoyl, n-C16:1) | cytosol | 2.7.8.8 | WP_010568856.1 | -
Phosphatidylserine decarboxylase (n-C16:1) | H+ + Phosphatidylserine (dihexadec-9-enoyl, n-C16:1) -> CO2 + Phosphatidylethanolamine (dihexadec-9enoyl, n-C16:1) | cytosol | 4.1.1.65 | WP_010569441.1 | -
Acylphosphatase (C16:1) | H2O + Hexadecanoyl-phosphate (n-C16:1) -> 2 H+ + Hexadecenoate (n-C16:1) + Phosphate | cytosol | - | WP_010571144.1 | -
Acyl-(acyl carrier protein):phosphate acyltransferase (C18:0) | H+ + Octadecanoyl-ACP (n-C18:0ACP) + Phosphate -> Acyl carrier protein + Octadecanoyl-phosphate (n-C18:0) | cytosol | - | WP_010570512.1 | -
Acyl-phosphate:glycerol-3-phosphate acyltransferase (C18:0) | Glycerol 3-phosphate + Octadecanoyl-phosphate (n-C18:0) -> 1-octadecanoyl-sn-glycerol 3-phosphate + H+ + Phosphate | cytosol | - | WP_010569290.1 | -
1-octadecanoyl-sn-glycerol 3-phosphate O-acyltransferase (n-C18:0) | 1-octadecanoyl-sn-glycerol 3-phosphate + Octadecanoyl-ACP (n-C18:0ACP) -> Acyl carrier protein + 1,2-dioctadecanoyl-sn-glycerol 3-phosphate | cytosol | 2.3.1.51 | WP_010570046.1 | -
CDP-diacylglycerol synthetase (n-C18:0) | CTP + H+ + 1,2-dioctadecanoyl-sn-glycerol 3-phosphate -> CDP-1,2-dioctadecanoylglycerol + Diphosphate | cytosol | 2.7.7.41 | - | -
Phosphatidylglycerol synthase (n-C18:0) | CDP-1,2-dioctadecanoylglycerol + Glycerol 3-phosphate -> CMP + H+ + Phosphatidylglycerophosphate (dioctadecanoyl, n-C18:0) | cytosol | 2.7.8.5 | WP_010569277.1 or WP_010569943.1 | -
Phosphatidylglycerol phosphate phosphatase (n-C18:0) | H2O + Phosphatidylglycerophosphate (dioctadecanoyl, n-C18:0) -> Phosphatidylglycerol (dioctadecanoyl, n-C18:0) + Phosphate | cytosol | 3.1.3.27 | - | -
Phosphatidylserine syntase (n-C18:0) | CDP-1,2-dioctadecanoylglycerol + L-Serine -> CMP + H+ + Phosphatidylserine (dioctadecanoyl, n-C18:0) | cytosol | 2.7.8.8 | WP_010568856.1 | -
Phosphatidylserine decarboxylase (n-C18:0) | H+ + Phosphatidylserine (dioctadecanoyl, n-C18:0) -> CO2 + Phosphatidylethanolamine (dioctadecanoyl, n-C18:0) | cytosol | 4.1.1.65 | WP_010569441.1 | -
Acylphosphatase (C18:0) | H2O + Octadecanoyl-phosphate (n-C18:0) -> 2 H+ + Octadecanoate (n-C18:0) + Phosphate | cytosol | - | WP_010571144.1 | -
Acyl-(acyl carrier protein):phosphate acyltransferase (C18:1) | H+ + Cis-octadec-11-enoyl-[acyl-carrier protein] (n-C18:1) + Phosphate -> Acyl carrier protein + Octadecanoyl-phosphate (n-C18:1) | cytosol | - | WP_010570512.1 | -
Acyl-phosphate:glycerol-3-phosphate acyltransferase (C18:1) | Glycerol 3-phosphate + Octadecanoyl-phosphate (n-C18:1) -> 1-octadec-11-enoyl-sn-glycerol 3-phosphate + H+ + Phosphate | cytosol | - | WP_010569290.1 | -
1-octadec-7-enoyl-sn-glycerol 3-phosphate O-acyltransferase (n-C18:1) | 1-octadec-11-enoyl-sn-glycerol 3-phosphate + Cis-octadec-11-enoyl-[acyl-carrier protein] (n-C18:1) -> Acyl carrier protein + 1,2-dioctadec-11-enoyl-sn-glycerol 3-phosphate | cytosol | 2.3.1.51 | WP_010570046.1 | -
CDP-diacylglycerol synthetase (n-C18:1) | CTP + H+ + 1,2-dioctadec-11-enoyl-sn-glycerol 3-phosphate -> CDP-1,2-dioctadec-11-enoylglycerol + Diphosphate | cytosol | 2.7.7.41 | - | -
Phosphatidylglycerol synthase (n-C18:1) | CDP-1,2-dioctadec-11-enoylglycerol + Glycerol 3-phosphate -> CMP + H+ + Phosphatidylglycerophosphate (dioctadec-11-enoyl, n-C18:1) | cytosol | 2.7.8.5 | WP_010569277.1 or WP_010569943.1 | -
Phosphatidylglycerol phosphate phosphatase (n-C18:1) | H2O + Phosphatidylglycerophosphate (dioctadec-11-enoyl, n-C18:1) -> Phosphatidylglycerol (dioctadec-11-enoyl, n-C18:1) + Phosphate | cytosol | 3.1.3.27 | - | -
Phosphatidylserine syntase (n-C18:1) | CDP-1,2-dioctadec-11-enoylglycerol + L-Serine -> CMP + H+ + Phosphatidylserine (dioctadec-11-enoyl, n-C18:1) | cytosol | 2.7.8.8 | WP_010568856.1 | -
Phosphatidylserine decarboxylase (n-C18:1) | H+ + Phosphatidylserine (dioctadec-11-enoyl, n-C18:1) -> CO2 + Phosphatidylethanolamine (dioctadec-11-enoyl, n-C18:1) | cytosol | 4.1.1.65 | WP_010569441.1 | -
Glycerophosphodiester phosphodiesterase (Glycerophosphoglycerol) | Glycerophosphoglycerol + H2O -> Glycerol + Glycerol 3-phosphate + H+ | cytosol | 3.1.4.46 | WP_010568560.1 or WP_010571161.1 | -
Glycerol-3-phosphate acyltransferase (C12:0) | Dodecanoyl-ACP (n-C12:0ACP) + Glycerol 3-phosphate -> 1-dodecanoyl-sn-glycerol 3-phosphate + Acyl carrier protein | cytosol | 2.3.1.15 | WP_010570512.1 | -
Glycerol-3-phosphate acyltransferase (C14:0) | Glycerol 3-phosphate + Myristoyl-ACP (n-C14:0ACP) -> 1-tetradecanoyl-sn-glycerol 3-phosphate + Acyl carrier protein | cytosol | 2.3.1.15 | WP_010570512.1 | -
Glycerol-3-phosphate acyltransferase (C16:0) | Glycerol 3-phosphate + Palmitoyl-ACP (n-C16:0ACP) -> 1-hexadecanoyl-sn-glycerol 3-phosphate + Acyl carrier protein | cytosol | 2.3.1.15 | WP_010570512.1 | -
Glycerol-3-phosphate acyltransferase (C16:1) | Glycerol 3-phosphate + Cis-hexadec-9-enoyl-[acyl-carrier protein] (n-C16:1) -> 1-hexadec-9-enoyl-sn-glycerol 3-phosphate + Acyl carrier protein | cytosol | 2.3.1.15 | WP_010570512.1 | -
Glycerol-3-phosphate acyltransferase (C18:0) | Glycerol 3-phosphate + Octadecanoyl-ACP (n-C18:0ACP) -> 1-octadecanoyl-sn-glycerol 3-phosphate + Acyl carrier protein | cytosol | 2.3.1.15 | WP_010570512.1 | -
Glycerol-3-phosphate acyltransferase (C18:1) | Glycerol 3-phosphate + Cis-octadec-11-enoyl-[acyl-carrier protein] (n-C18:1) -> 1-octadec-11-enoyl-sn-glycerol 3-phosphate + Acyl carrier protein | cytosol | 2.3.1.15 | WP_010570512.1 | -
Glycerol-3-phosphate dehydrogenase (NAD) | Glycerol 3-phosphate + NAD+ <-> Dihydroxyacetone phosphate + H+ + NADH | cytosol | 1.1.1.94 | WP_020987514.1 | -
Glycerol 3 phosphate dehydrogenase  menaquinone 7 | Glycerol 3-phosphate + Menaquinone 7 -> Dihydroxyacetone phosphate + Menaquinol 7 | cytosol | - | WP_010569623.1 | -
Lysophospholipase L2 (2-acylglycerophosphoethanolamine, n-C16:0) | 2-Acyl-sn-glycero-3-phosphoethanolamine (n-C16:0) + H2O -> Sn-Glycero-3-phosphoethanolamine + H+ + Hexadecanoate (n-C16:0) | cytosol | 3.1.1.5 | WP_051185019.1 | -
Glycerophosphodiester phosphodiesterase (Glycerophosphoethanolamine) | Sn-Glycero-3-phosphoethanolamine + H2O -> Ethanolamine + Glycerol 3-phosphate + H+ | cytosol | 3.1.4.46 | WP_010568560.1 or WP_010571161.1 | -
Phosphatidylglycerol phosphate phosphatase (periplasm, n-C14:0) | H2O + Phosphatidylglycerophosphate (didodecanoyl, n-C12:0) -> Phosphatidylglycerol (didodecanoyl, n-C12:0) + Phosphate | periplasm | 3.1.3.27 | - | -
Phospholipase A2 (phosphatidylglycerol, n-C12:0) (periplasm) | H2O + Phosphatidylglycerol (didodecanoyl, n-C12:0) -> 1-Acyl-sn-glycero-3-phosphoglycerol (n-C12:0) + Dodecanoate (n-C12:0) + H+ | periplasm | - | - | -
Lysophospholipase L1 (2-acylglycerophosphoglycerol, n-C12:0) (periplasm) | 1-Acyl-sn-glycero-3-phosphoglycerol (n-C12:0) + H2O -> Dodecanoate (n-C12:0) + Glycerophosphoglycerol + H+ | periplasm | - | WP_010569482.1 | -
Phosphatidylglycerol phosphate phosphatase (periplasm, n-C14:0) | H2O + Phosphatidylglycerophosphate (ditetradecanoyl, n-C14:0) -> Phosphatidylglycerol (ditetradecanoyl, n-C14:0) + Phosphate | periplasm | - | - | -
Phospholipase A2 (phosphatidylglycerol, n-C14:0) (periplasm) | H2O + Phosphatidylglycerol (ditetradecanoyl, n-C14:0) -> 1-Acyl-sn-glycero-3-phosphoglycerol (n-C14:0) + H+ + Tetradecanoate (n-C14:0) | periplasm | - | - | -
Lysophospholipase L1 (2-acylglycerophosphoglycerol, n-C14:0) (periplasm) | 1-Acyl-sn-glycero-3-phosphoglycerol (n-C14:0) + H2O -> Glycerophosphoglycerol + H+ + Tetradecanoate (n-C14:0) | periplasm | - | WP_010569482.1 | -
Phosphatidylglycerol phosphate phosphatase (periplasm, n-C14:1) | H2O + Phosphatidylglycerophosphate (ditetradec-7-enoyl, n-C14:1) -> Phosphatidylglycerol (ditetradec-7-enoyl, n-C14:1) + Phosphate | periplasm | - | - | -
Phospholipase A2 (phosphatidylglycerol, n-C14:1) (periplasm) | H2O + Phosphatidylglycerol (ditetradec-7-enoyl, n-C14:1) -> 1-Acyl-sn-glycero-3-phosphoglycerol (n-C14:1) + H+ + Tetradecenoate (n-C14:1) | periplasm | - | - | -
Lysophospholipase L1 (2-acylglycerophosphoglycerol, n-C14:1) (periplasm) | 1-Acyl-sn-glycero-3-phosphoglycerol (n-C14:1) + H2O -> Glycerophosphoglycerol + H+ + Tetradecenoate (n-C14:1) | periplasm | - | WP_010569482.1 | -
Phosphatidylglycerol phosphate phosphatase (periplasm, n-C16:0) | H2O + Phosphatidylglycerophosphate (dihexadecanoyl, n-C16:0) -> Phosphatidylglycerol (dihexadecanoyl, n-C16:0) + Phosphate | periplasm | 3.1.3.27 | - | -
Phospholipase A2 (phosphatidylglycerol, n-C16:0) (periplasm) | H2O + Phosphatidylglycerol (dihexadecanoyl, n-C16:0) -> 1-Acyl-sn-glycero-3-phosphoglycerol (n-C16:0) + H+ + Hexadecanoate (n-C16:0) | periplasm | - | - | -
Lysophospholipase L1 (2-acylglycerophosphoglycerol, n-C16:0) (periplasm) | 1-Acyl-sn-glycero-3-phosphoglycerol (n-C16:0) + H2O -> Glycerophosphoglycerol + H+ + Hexadecanoate (n-C16:0) | periplasm | - | WP_010569482.1 | -
Phosphatidylglycerol phosphate phosphatase (periplasm, n-C16:1) | H2O + Phosphatidylglycerophosphate (dihexadec-9-enoyl, n-C16:1) -> Phosphatidylglycerol (dihexadec-9-enoyl, n-C16:1) + Phosphate | periplasm | 3.1.3.27 | - | -
Phospholipase A2 (phosphatidylglycerol, n-C16:1) (periplasm) | H2O + Phosphatidylglycerol (dihexadec-9-enoyl, n-C16:1) -> 1-Acyl-sn-glycero-3-phosphoglycerol (n-C16:1) + H+ + Hexadecenoate (n-C16:1) | periplasm | - | - | -
Lysophospholipase L1 (2-acylglycerophosphoglycerol, n-C16:1) (periplasm) | 1-Acyl-sn-glycero-3-phosphoglycerol (n-C16:1) + H2O -> Glycerophosphoglycerol + H+ + Hexadecenoate (n-C16:1) | periplasm | - | WP_010569482.1 | -
Phosphatidylglycerol phosphate phosphatase (periplasm, n-C18:0) | H2O + Phosphatidylglycerophosphate (dioctadecanoyl, n-C18:0) -> Phosphatidylglycerol (dioctadecanoyl, n-C18:0) + Phosphate | periplasm | 3.1.3.27 | - | -
Phospholipase A2 (phosphatidylglycerol, n-C18:0) (periplasm) | H2O + Phosphatidylglycerol (dioctadecanoyl, n-C18:0) -> 1-Acyl-sn-glycero-3-phosphoglycerol (n-C18:0) + H+ + Octadecanoate (n-C18:0) | periplasm | - | - | -
Lysophospholipase L1 (2-acylglycerophosphoglycerol, n-C18:0) (periplasm) | 1-Acyl-sn-glycero-3-phosphoglycerol (n-C18:0) + H2O -> Glycerophosphoglycerol + H+ + Octadecanoate (n-C18:0) | periplasm | - | WP_010569482.1 | -
Phosphatidylglycerol phosphate phosphatase (periplasm, n-C18:1) | H2O + Phosphatidylglycerophosphate (dioctadec-11-enoyl, n-C18:1) -> Phosphatidylglycerol (dioctadec-11-enoyl, n-C18:1) + Phosphate | periplasm | 3.1.3.27 | - | -
Phospholipase A2 (phosphatidylglycerol, n-C18:1) (periplasm) | H2O + Phosphatidylglycerol (dioctadec-11-enoyl, n-C18:1) -> 1-Acyl-sn-glycero-3-phosphoglycerol (n-C18:1) + H+ + Octadecenoate (n-C18:1) | periplasm | - | - | -
Lysophospholipase L1 (2-acylglycerophosphoglycerol, n-C18:1) (periplasm) | 1-Acyl-sn-glycero-3-phosphoglycerol (n-C18:1) + H2O -> Glycerophosphoglycerol + H+ + Octadecenoate (n-C18:1) | periplasm | - | WP_010569482.1 | -
Phospholipase A2 (phosphatidate, n-C12:0) (periplasm) | H2O + 1,2-didodecanoyl-sn-glycerol 3-phosphate -> 1-dodecanoyl-sn-glycerol 3-phosphate + Dodecanoate (n-C12:0) + H+ | periplasm | 3.1.1.4 | - | -
Lysophospholipase L1 (2-acylglycerophosphotidate, n-C12:0) (periplasm) | 1-dodecanoyl-sn-glycerol 3-phosphate + H2O -> Dodecanoate (n-C12:0) + Glycerol 3-phosphate + H+ | periplasm | 3.1.1.5 | WP_010569482.1 | -
Phospholipase A2 (phosphatidate, n-C14:0) (periplasm) | H2O + 1,2-ditetradecanoyl-sn-glycerol 3-phosphate -> 1-tetradecanoyl-sn-glycerol 3-phosphate + H+ + Tetradecanoate (n-C14:0) | periplasm | 3.1.1.4 | - | -
Lysophospholipase L1 (2-acylglycerophosphotidate, n-C14:0) (periplasm) | 1-tetradecanoyl-sn-glycerol 3-phosphate + H2O -> Glycerol 3-phosphate + H+ + Tetradecanoate (n-C14:0) | periplasm | 3.1.1.5 | WP_010569482.1 | -
Phospholipase A2 (phosphatidate, n-C14:1) (periplasm) | H2O + 1,2-ditetradec-7-enoyl-sn-glycerol 3-phosphate -> 1-tetradec-7-enoyl-sn-glycerol 3-phosphate + H+ + Tetradecenoate (n-C14:1) | periplasm | 3.1.1.4 | - | -
Lysophospholipase L1 (2-acylglycerophosphotidate, n-C14:1) (periplasm) | 1-tetradec-7-enoyl-sn-glycerol 3-phosphate + H2O -> Glycerol 3-phosphate + H+ + Tetradecenoate (n-C14:1) | periplasm | 3.1.1.5 | WP_010569482.1 | -
Phospholipase A2 (phosphatidate, n-C16:0) (periplasm) | H2O + 1,2-dihexadecanoyl-sn-glycerol 3-phosphate -> 1-hexadecanoyl-sn-glycerol 3-phosphate + H+ + Hexadecanoate (n-C16:0) | periplasm | 3.1.1.4 | - | -
Lysophospholipase L1 (2-acylglycerophosphotidate, n-C16:0) (periplasm) | 1-hexadecanoyl-sn-glycerol 3-phosphate + H2O -> Glycerol 3-phosphate + H+ + Hexadecanoate (n-C16:0) | periplasm | 3.1.1.5 | WP_010569482.1 | -
Phospholipase A2 (phosphatidate, n-C16:1) (periplasm) | H2O + 1,2-dihexadec-9-enoyl-sn-glycerol 3-phosphate -> 1-hexadec-9-enoyl-sn-glycerol 3-phosphate + H+ + Hexadecenoate (n-C16:1) | periplasm | - | - | -
Lysophospholipase L1 (2-acylglycerophosphotidate, n-C16:1) (periplasm) | 1-hexadec-9-enoyl-sn-glycerol 3-phosphate + H2O -> Glycerol 3-phosphate + H+ + Hexadecenoate (n-C16:1) | periplasm | - | WP_010569482.1 | -
Phospholipase A2 (phosphatidate, n-C18:0) (periplasm) | H2O + 1,2-dioctadecanoyl-sn-glycerol 3-phosphate -> 1-octadecanoyl-sn-glycerol 3-phosphate + H+ + Octadecanoate (n-C18:0) | periplasm | 3.1.1.4 | - | -
Lysophospholipase L1 (2-acylglycerophosphotidate, n-C18:0) (periplasm) | 1-octadecanoyl-sn-glycerol 3-phosphate + H2O -> Glycerol 3-phosphate + H+ + Octadecanoate (n-C18:0) | periplasm | 3.1.1.5 | WP_010569482.1 | -
Phospholipase A2 (phosphatidate, n-C18:1) (periplasm) | H2O + 1,2-dioctadec-11-enoyl-sn-glycerol 3-phosphate -> 1-octadec-11-enoyl-sn-glycerol 3-phosphate + H+ + Octadecenoate (n-C18:1) | periplasm | - | - | -
Lysophospholipase L1 (2-acylglycerophosphotidate, n-C18:1) (periplasm) | 1-octadec-11-enoyl-sn-glycerol 3-phosphate + H2O -> Glycerol 3-phosphate + H+ + Octadecenoate (n-C18:1) | periplasm | - | WP_010569482.1 | -
Phospholipase A2 (phosphatidylethanolamine, n-C12:0) (periplasm) | H2O + Phosphatidylethanolamine (didodecanoyl, n-C12:0) -> 1-Acyl-sn-glycero-3-phosphoethanolamine (n-C12:0) + Dodecanoate (n-C12:0) + H+ | periplasm | - | - | -
Lysophospholipase L1 (2-acylglycerophosphoethanolamine, n-C12:0) (periplasm) | 1-Acyl-sn-glycero-3-phosphoethanolamine (n-C12:0) + H2O -> Dodecanoate (n-C12:0) + Sn-Glycero-3-phosphoethanolamine + H+ | periplasm | - | WP_010569482.1 | -
Phospholipase A2 (phosphatidylethanolamine, n-C14:0) (periplasm) | H2O + Phosphatidylethanolamine (ditetradecanoyl, n-C14:0) -> 1-Acyl-sn-glycero-3-phosphoethanolamine (n-C14:0) + H+ + Tetradecanoate (n-C14:0) | periplasm | - | - | -
Lysophospholipase L1 (2-acylglycerophosphoethanolamine, n-C14:0) (periplasm) | 1-Acyl-sn-glycero-3-phosphoethanolamine (n-C14:0) + H2O -> Sn-Glycero-3-phosphoethanolamine + H+ + Tetradecanoate (n-C14:0) | periplasm | - | WP_010569482.1 | -
Phospholipase A2 (phosphatidylethanolamine, n-C14:1) (periplasm) | H2O + Phosphatidylethanolamine (ditetradec-7-enoyl, n-C14:1) -> 1-Acyl-sn-glycero-3-phosphoethanolamine (n-C14:1) + H+ + Tetradecenoate (n-C14:1) | periplasm | - | - | -
Lysophospholipase L1 (2-acylglycerophosphoethanolamine, n-C14:1) (periplasm) | 1-Acyl-sn-glycero-3-phosphoethanolamine (n-C14:1) + H2O -> Sn-Glycero-3-phosphoethanolamine + H+ + Tetradecenoate (n-C14:1) | periplasm | - | WP_010569482.1 | -
Phospholipase A2 (phosphatidylethanolamine, n-C16:0) (periplasm) | H2O + Phosphatidylethanolamine (dihexadecanoyl, n-C16:0) -> 1-Acyl-sn-glycero-3-phosphoethanolamine (n-C16:0) + H+ + Hexadecanoate (n-C16:0) | periplasm | - | - | -
Lysophospholipase L1 (2-acylglycerophosphoethanolamine, n-C16:0) (periplasm) | 1-Acyl-sn-glycero-3-phosphoethanolamine (n-C16:0) + H2O -> Sn-Glycero-3-phosphoethanolamine + H+ + Hexadecanoate (n-C16:0) | periplasm | - | WP_010569482.1 | -
Phospholipase A2 (phosphatidylethanolamine, n-C16:1) (periplasm) | H2O + Phosphatidylethanolamine (dihexadec-9enoyl, n-C16:1) -> 1-Acyl-sn-glycero-3-phosphoethanolamine (n-C16:1) + H+ + Hexadecenoate (n-C16:1) | periplasm | - | - | -
Lysophospholipase L1 (2-acylglycerophosphoethanolamine, n-C16:1) (periplasm) | 1-Acyl-sn-glycero-3-phosphoethanolamine (n-C16:1) + H2O -> Sn-Glycero-3-phosphoethanolamine + H+ + Hexadecenoate (n-C16:1) | periplasm | - | WP_010569482.1 | -
Phospholipase A2 (phosphatidylethanolamine, n-C18:0) (periplasm) | H2O + Phosphatidylethanolamine (dioctadecanoyl, n-C18:0) -> 1-Acyl-sn-glycero-3-phosphoethanolamine (n-C18:0) + H+ + Octadecanoate (n-C18:0) | periplasm | - | - | -
Lysophospholipase L1 (2-acylglycerophosphoethanolamine, n-C18:0) (periplasm) | 1-Acyl-sn-glycero-3-phosphoethanolamine (n-C18:0) + H2O -> Sn-Glycero-3-phosphoethanolamine + H+ + Octadecanoate (n-C18:0) | periplasm | - | WP_010569482.1 | -
Phospholipase A2 (phosphatidylethanolamine, n-C18:1) (periplasm) | H2O + Phosphatidylethanolamine (dioctadec-11-enoyl, n-C18:1) -> 1-Acyl-sn-glycero-3-phosphoethanolamine (n-C18:1) + H+ + Octadecenoate (n-C18:1) | periplasm | - | - | -
Lysophospholipase L1 (2-acylglycerophosphoethanolamine, n-C18:1) (periplasm) | 1-Acyl-sn-glycero-3-phosphoethanolamine (n-C18:1) + H2O -> Sn-Glycero-3-phosphoethanolamine + H+ + Octadecenoate (n-C18:1) | periplasm | - | WP_010569482.1 | -